superpathway of guanosine nucleotides de novo biosynthesis I

Organism: Ricinus communis
Source: CastorbeanCyc enzyme list, placed on PMN pathways by enzyme name (computationally predicted pathway/genome database)

Identifier: PWY-7228
Pathway class: Purine Nucleotide De Novo Biosynthesis
Sub-pathways: guanosine deoxyribonucleotides de novo biosynthesis I; guanosine ribonucleotides de novo biosynthesis
Linked pathways: IMP -> Inosine-5'-phosphate Biosynthesis
Evidence in the reference record: computational

Reactions in order:
[guanosine ribonucleotides de novo biosynthesis]
1. IMP + H2O + NAD+ <=> XMP + NADH + H+ (EC 1.1.1.205; IMP-DEHYDROG-RXN)
   enzyme: inosine 5'-monophosphate dehydrogenase, encoded by 57182.T000001, 30125.T000011
2. XMP + H2O + L-glutamine + ATP => 2 H+ + L-glutamate + GMP + diphosphate + AMP (EC 6.3.5.2; GMP-SYN-GLUT-RXN)
   enzyme: xanthosine-5'-phosphate:L-glutamine amido-ligase (AMP-forming), encoded by 30025.T000014, 30025.T000015, 29705.T000031
3. ATP + GMP <=> ADP + GDP (EC 2.7.4.8; GUANYL-KIN-RXN)
   enzyme: guanylate kinase, encoded by 30138.T000066, 30138.T000067, 29726.T000030, 29761.T000027
4. ATP + GDP => ADP + GTP (EC 2.7.4.6; GDPKIN-RXN)
   no enzyme is linked to this step in the database
[guanosine deoxyribonucleotides de novo biosynthesis I]
5. GDP + a reduced thioredoxin => dGDP + an oxidized thioredoxin + H2O (EC 1.17.4.1; GDPREDUCT-RXN)
   enzyme: ribonucleoside-diphosphate reductase, encoded by 28225.T000001, 29726.T000022, 30190.T000160, 29863.T000025
6. ATP + dGDP => ADP + dGTP (EC 2.7.4.6; DGDPKIN-RXN)
   no enzyme is linked to this step in the database

Genes (13): 57182.T000001, 30125.T000011, 30025.T000014, 30025.T000015, 29705.T000031, 30138.T000066, 30138.T000067, 29726.T000030, 29761.T000027, 28225.T000001, 29726.T000022, 30190.T000160, 29863.T000025
